Organism: Acinetobacter schindleri NIPH 900. Proteins placed by automatic annotation (unreviewed entries).

Sub-pathway: sulfite from sulfate
Step 1 of 3: sulfate adenylyltransferase (EC 2.7.7.4). Genes: cysD (F965_03082, N8WHP7), cysN (F965_03081, N8WI22)
  sulfate + ATP + H(+) = adenosine 5'-phosphosulfate + diphosphate [RHEA:18133]

Pathway: hydrogen sulfide biosynthesis (sulfur metabolism) in Acinetobacter schindleri NIPH 900.
